IMP biosynthesis via de novo pathway in Atopobium minutum 10063974

Class: Purine metabolism. Proteins placed by automatic annotation (unreviewed entries).

Sub-pathway: IMP from 5-formamido-1-(5-phospho-D-ribosyl)imidazole-4-carboxamide
Step 1 of 1: IMP cyclohydrolase (EC 3.5.4.10); phosphoribosylaminoimidazolecarboxamide formyltransferase (EC 2.1.2.3). Genes: purH (HMPREF1091_00119, N2BQN0)
  IMP + H2O = 5-formamido-1-(5-phospho-D-ribosyl)imidazole-4-carboxamide [RHEA:18445]
  (6R)-10-formyltetrahydrofolate + 5-amino-1-(5-phospho-beta-D-ribosyl)imidazole-4-carboxamide = 5-formamido-1-(5-phospho-D-ribosyl)imidazole-4-carboxamide + (6S)-5,6,7,8-tetrahydrofolate [RHEA:22192]

Sub-pathway: N(1)-(5-phospho-D-ribosyl)glycinamide from 5-phospho-alpha-D-ribose 1-diphosphate
Step 1 of 2: amidophosphoribosyltransferase (EC 2.4.2.14). Genes: purF (HMPREF1091_00293, N2BVX6)
  5-phospho-beta-D-ribosylamine + L-glutamate + diphosphate = 5-phospho-alpha-D-ribose 1-diphosphate + L-glutamine + H2O [RHEA:14905]
Step 2 of 2: phosphoribosylamine--glycine ligase (EC 6.3.4.13). Genes: purD (HMPREF1091_00286, N2BVV7)
  5-phospho-beta-D-ribosylamine + glycine + ATP = N(1)-(5-phospho-beta-D-ribosyl)glycinamide + ADP + phosphate + H(+) [RHEA:17453]

Sub-pathway: N(2)-formyl-N(1)-(5-phospho-D-ribosyl)glycinamide from N(1)-(5-phospho-D-ribosyl)glycinamide (10-formyl THF route)
Step 1 of 1: phosphoribosylglycinamide formyltransferase 1 (EC 2.1.2.2). Genes: purN (HMPREF1091_00295, N2BLU7)
  N(1)-(5-phospho-beta-D-ribosyl)glycinamide + (6R)-10-formyltetrahydrofolate = N(2)-formyl-N(1)-(5-phospho-beta-D-ribosyl)glycinamide + (6S)-5,6,7,8-tetrahydrofolate + H(+) [RHEA:15053]

Sub-pathway: 5-amino-1-(5-phospho-D-ribosyl)imidazole from N(2)-formyl-N(1)-(5-phospho-D-ribosyl)glycinamide
Step 2 of 2: phosphoribosylformylglycinamidine cyclo-ligase (EC 6.3.3.1). Genes: purM (HMPREF1091_00294, N2BR28)
  2-formamido-N(1)-(5-O-phospho-beta-D-ribosyl)acetamidine + ATP = 5-amino-1-(5-phospho-beta-D-ribosyl)imidazole + ADP + phosphate + H(+) [RHEA:23032]

Sub-pathway: 5-amino-1-(5-phospho-D-ribosyl)imidazole-4-carboxylate from 5-amino-1-(5-phospho-D-ribosyl)imidazole (N5-CAIR route)
Step 2 of 2: 5-(carboxyamino)imidazole ribonucleotide mutase (EC 5.4.99.18). Genes: purE (HMPREF1091_00290, N2BLU4)
  5-carboxyamino-1-(5-phospho-D-ribosyl)imidazole + H(+) = 5-amino-1-(5-phospho-D-ribosyl)imidazole-4-carboxylate [RHEA:13193]

Sub-pathway: 5-amino-1-(5-phospho-D-ribosyl)imidazole-4-carboxamide from 5-amino-1-(5-phospho-D-ribosyl)imidazole-4-carboxylate
Step 1 of 2: phosphoribosylaminoimidazolesuccinocarboxamide synthase (EC 6.3.2.6). Genes: purC (HMPREF1091_00137, N2C098)
  5-amino-1-(5-phospho-D-ribosyl)imidazole-4-carboxylate + L-aspartate + ATP = (2S)-2-[5-amino-1-(5-phospho-beta-D-ribosyl)imidazole-4-carboxamido]succinate + ADP + phosphate + 2 H(+) [RHEA:22628]
Step 2 of 2: adenylosuccinate lyase (EC 4.3.2.2). Genes: HMPREF1091_00141 (N2BVH0)
  N(6)-(1,2-dicarboxyethyl)-AMP = fumarate + AMP [RHEA:16853]
  (2S)-2-[5-amino-1-(5-phospho-beta-D-ribosyl)imidazole-4-carboxamido]succinate = 5-amino-1-(5-phospho-beta-D-ribosyl)imidazole-4-carboxamide + fumarate [RHEA:23920]
